1,6-anhydro-N-acetylmuramate degradation in Ramlibacter tataouinensis

Class: Amino-sugar metabolism. Proteins placed by automatic annotation (unreviewed entries).

Member: anhydro-N-acetylmuramic acid kinase (EC 2.7.1.170). Genes: anmK (UC35_12660, A0A127JUL8)
  1,6-anhydro-N-acetyl-beta-muramate + ATP + H2O = N-acetyl-D-muramate 6-phosphate + ADP + H(+) [RHEA:24952]
